A KEGG organism pathway
Organism: Lawsonia intracellularis N343 (Prokaryotes > Bacteria > Thermodesulfobacteriota > Lawsonia)
The steps and any description are KEGG's general ones. This genome's genes are matched to them by orthology.

Reaction sequence 1
Step 1: L-Aspartate => 4-Phospho-L-aspartate. ATP + L-Aspartate <=> ADP + 4-Phospho-L-aspartate (R00480, EC 2.7.2.4). Catalysed by aspartate kinase: lysC (LAW_01039).
Step 2: 4-Phospho-L-aspartate => L-Aspartate 4-semialdehyde. L-Aspartate 4-semialdehyde + Orthophosphate + NADP+ <=> 4-Phospho-L-aspartate + NADPH + H+ (R02291, EC 1.2.1.11). Catalysed by aspartate-semialdehyde dehydrogenase: asd (LAW_00984).
Step 3: L-Aspartate 4-semialdehyde => (2S,4S)-4-Hydroxy-2,3,4,5-tetrahydrodipicolinate. L-Aspartate 4-semialdehyde + Pyruvate <=> (2S,4S)-4-Hydroxy-2,3,4,5-tetrahydrodipicolinate + H2O (R10147, EC 4.3.3.7). Catalysed by 4-hydroxy-tetrahydrodipicolinate synthase: dapA_2 (LAW_00925).
Step 4: (2S,4S)-4-Hydroxy-2,3,4,5-tetrahydrodipicolinate => 2,3,4,5-Tetrahydrodipicolinate. 2,3,4,5-Tetrahydrodipicolinate + NAD+ + H2O <=> (2S,4S)-4-Hydroxy-2,3,4,5-tetrahydrodipicolinate + NADH + H+ (R04198, EC 1.17.1.8). Catalysed by 4-hydroxy-tetrahydrodipicolinate reductase: dapB (LAW_00251). Alternatively: 2,3,4,5-Tetrahydrodipicolinate + NADP+ + H2O <=> (2S,4S)-4-Hydroxy-2,3,4,5-tetrahydrodipicolinate + NADPH + H+ (R04199, EC 1.17.1.8). Catalysed by 4-hydroxy-tetrahydrodipicolinate reductase: dapB.
Step 5: 2,3,4,5-Tetrahydrodipicolinate <=> LL-2,6-Diaminoheptanedioate. LL-2,6-Diaminoheptanedioate + 2-Oxoglutarate <=> 2,3,4,5-Tetrahydrodipicolinate + L-Glutamate + H2O (R07613, EC 2.6.1.83). Catalysed by LL-diaminopimelate aminotransferase: aspC (LAW_00450).
Step 6: LL-2,6-Diaminoheptanedioate <=> meso-2,6-Diaminoheptanedioate (R02735, EC 5.1.1.7). Catalysed by diaminopimelate epimerase: dapF (LAW_00924).
Step 7: meso-2,6-Diaminoheptanedioate => L-Lysine. meso-2,6-Diaminoheptanedioate <=> L-Lysine + CO2 (R00451, EC 4.1.1.20). Catalysed by diaminopimelate decarboxylase: lysA (LAW_00571).

Further reactions
  N-Succinyl-2-L-amino-6-oxoheptanedioate <=> N-Succinyl-LL-2,6-diaminoheptanedioate. N-Succinyl-LL-2,6-diaminoheptanedioate + 2-Oxoglutarate <=> N-Succinyl-2-L-amino-6-oxoheptanedioate + L-Glutamate (R04475, EC 2.6.1.17). Catalysed by acetylornithine/N-succinyldiaminopimelate aminotransferase: LAW_00086.
  meso-2,6-Diaminoheptanedioate => UDP-N-acetylmuramoyl-L-alanyl-gamma-D-glutamyl-meso-2,6-diaminopimelate. ATP + UDP-N-acetylmuramoyl-L-alanyl-D-glutamate + meso-2,6-Diaminoheptanedioate <=> ADP + Orthophosphate + UDP-N-acetylmuramoyl-L-alanyl-gamma-D-glutamyl-meso-2,6-diaminopimelate (R02788, EC 6.3.2.13). Catalysed by UDP-N-acetylmuramoyl-L-alanyl-D-glutamate--2,6-diaminopimelate ligase: murE (LAW_01141).
  UDP-N-acetylmuramoyl-L-alanyl-gamma-D-glutamyl-meso-2,6-diaminopimelate => UDP-N-acetylmuramoyl-L-alanyl-D-glutamyl-6-carboxy-L-lysyl-D-alanyl-D-alanine. ATP + UDP-N-acetylmuramoyl-L-alanyl-gamma-D-glutamyl-meso-2,6-diaminopimelate + D-Alanyl-D-alanine <=> ADP + Orthophosphate + UDP-N-acetylmuramoyl-L-alanyl-D-glutamyl-6-carboxy-L-lysyl-D-alanyl-D-alanine (R04617, EC 6.3.2.10). Catalysed by UDP-N-acetylmuramoyl-tripeptide--D-alanyl-D-alanine ligase: murF (LAW_01142).

This pathway is Lysine biosynthesis - Lawsonia intracellularis N343.
KEGG pathway lir00300
Class: Metabolism > Amino acid metabolism

Modules complete in this genome
  Lysine biosynthesis, DAP aminotransferase pathway, aspartate => lysine (M00527)
